Organism: Sulfitobacter sediminilitoris. Proteins placed by automatic annotation (unreviewed entries).

Sub-pathway: (S)-tetrahydrodipicolinate from L-aspartate
Step 1 of 4: aspartate kinase (EC 2.7.2.4). Genes: GV827_13030 (A0A6P0CDS8)
  L-aspartate + ATP = 4-phospho-L-aspartate + ADP [RHEA:23776]
Step 2 of 4: aspartate-semialdehyde dehydrogenase (EC 1.2.1.11). Genes: asd (GV827_09615, A0A6P0C919)
  L-aspartate 4-semialdehyde + phosphate + NADP(+) = 4-phospho-L-aspartate + NADPH + H(+) [RHEA:24284]
Step 3 of 4: 4-hydroxy-tetrahydrodipicolinate synthase (EC 4.3.3.7). Genes: dapA (GV827_05325, A0A6P0C6S8)
  L-aspartate 4-semialdehyde + pyruvate = (2S,4S)-4-hydroxy-2,3,4,5-tetrahydrodipicolinate + H2O + H(+) [RHEA:34171]
Step 4 of 4: 4-hydroxy-tetrahydrodipicolinate reductase (EC 1.17.1.8). Genes: dapB (GV827_10025, A0A6P0CE40)
  (S)-2,3,4,5-tetrahydrodipicolinate + NAD(+) + H2O = (2S,4S)-4-hydroxy-2,3,4,5-tetrahydrodipicolinate + NADH + H(+) [RHEA:35323]
  (S)-2,3,4,5-tetrahydrodipicolinate + NADP(+) + H2O = (2S,4S)-4-hydroxy-2,3,4,5-tetrahydrodipicolinate + NADPH + H(+) [RHEA:35331]

Sub-pathway: LL-2,6-diaminopimelate from (S)-tetrahydrodipicolinate (succinylase route)
Step 1 of 3: 2,3,4,5-tetrahydropyridine-2,6-dicarboxylate N-succinyltransferase (EC 2.3.1.117). Genes: dapD (GV827_03305, A0A6P0C5I9)
  (S)-2,3,4,5-tetrahydrodipicolinate + succinyl-CoA + H2O = (S)-2-succinylamino-6-oxoheptanedioate + CoA [RHEA:17325]
Step 3 of 3: succinyl-diaminopimelate desuccinylase (EC 3.5.1.18). Genes: dapE (GV827_03280, A0A6P0CAN9)
  N-succinyl-(2S,6S)-2,6-diaminopimelate + H2O = (2S,6S)-2,6-diaminopimelate + succinate [RHEA:22608]

Sub-pathway: DL-2,6-diaminopimelate from LL-2,6-diaminopimelate
Step 1 of 1: diaminopimelate epimerase (EC 5.1.1.7). Genes: dapF (GV827_04610, A0A6P0CBF9)
  (2S,6S)-2,6-diaminopimelate = meso-2,6-diaminopimelate [RHEA:15393]

Sub-pathway: L-lysine from DL-2,6-diaminopimelate
Step 1 of 1: diaminopimelate decarboxylase (EC 4.1.1.20). Genes: lysA (GV827_16540, A0A6P0CF39)
  meso-2,6-diaminopimelate + H(+) = L-lysine + CO2 [RHEA:15101]

Pathway: L-lysine biosynthesis via DAP pathway (amino-acid biosynthesis) in Sulfitobacter sediminilitoris.
